Organism: Peribacillus muralis. Proteins placed by automatic annotation (unreviewed entries).

Sub-pathway: (S)-malate from isocitrate
Step 2 of 2: malate synthase (EC 2.3.3.9). Genes: glcB (ABE28_005065, A0A1B3XKG1), ABE28_016980 (A0A1B3XS60)
  glyoxylate + acetyl-CoA + H2O = (S)-malate + CoA + H(+) [RHEA:18181]

Pathway: glyoxylate cycle (carbohydrate metabolism) in Peribacillus muralis.
